Pentose phosphate pathway in Flavisolibacter tropicus

Class: Carbohydrate degradation. Proteins placed by automatic annotation (unreviewed entries).

Sub-pathway: D-ribulose 5-phosphate from D-glucose 6-phosphate (oxidative stage)
Step 1 of 3: glucose-6-phosphate dehydrogenase (NADP(+)) (EC 1.1.1.49); glucose-6-phosphate dehydrogenase [NAD(P)(+)] (EC 1.1.1.363). Genes: zwf (SY85_14500, A0A172TXC8)
  D-glucose 6-phosphate + NADP(+) = 6-phospho-D-glucono-1,5-lactone + NADPH + H(+) [RHEA:15841]
Step 3 of 3: phosphogluconate dehydrogenase (NADP(+)-dependent, decarboxylating) (EC 1.1.1.44). Genes: SY85_14505 (A0A172TWS0)
  6-phospho-D-gluconate + NADP(+) = D-ribulose 5-phosphate + CO2 + NADPH [RHEA:10116]
